Organism: Natranaeroarchaeum sulfidigenes. Proteins placed by automatic annotation (unreviewed entries).

Sub-pathway: L-homoserine from L-aspartate
Step 1 of 3: aspartate kinase (EC 2.7.2.4). Genes: AArcS_0008 (A0A897MLL2)
  L-aspartate + ATP = 4-phospho-L-aspartate + ADP [RHEA:23776]

Sub-pathway: O-acetyl-L-homoserine from L-homoserine
Step 1 of 1: homoserine O-acetyltransferase (EC 2.3.1.31). Genes: met2 (AArcS_0092, A0A897MLT6)
  L-homoserine + acetyl-CoA = O-acetyl-L-homoserine + CoA [RHEA:13701]

Not placed at a step:
Other members. Genes: metE (AArcS_1499, A0A897MQL1), thrA (AArcS_2794, A0A897MU34)

Pathway: L-methionine biosynthesis via de novo pathway (amino-acid biosynthesis) in Natranaeroarchaeum sulfidigenes.
